A KEGG organism pathway
Organism: Streptococcus agalactiae NEM316 (serotype III) (Prokaryotes > Bacteria > Bacilli > Streptococcus)
Derived from the reference map by orthology, which does not show that the pathway is active here.

## Genes
- gbs1919: Unknown [K01186; EC 3.2.1.18]

This pathway is Other glycan degradation - Streptococcus agalactiae NEM316 (serotype III).
KEGG pathway san00511
Class: Metabolism > Glycan biosynthesis and metabolism
